Protein processing in endoplasmic reticulum - Propionibacterium australiense
KEGG pathway paus04141
Organism: Propionibacterium australiense (Prokaryotes > Bacteria > Actinomycetota > Propionibacterium)
The steps and any description are KEGG's general ones. This genome's genes are matched to them by orthology.
Class: Genetic Information Processing > Folding, sorting and degradation

Genes:
htpG (NCTC13651_00047): molecular chaperone HtpG [K04079]
